Organism: Mycobacterium palustre. Proteins placed by automatic annotation (unreviewed entries).

Member: glycerol-3-phosphate dehydrogenase [NAD(P)(+)] (EC 1.1.1.94); glycerol-3-phosphate dehydrogenase (NAD(+)) (EC 1.1.1.8). Genes: gpsA (AWC19_19960, A0A1X1Z3Z6), gpsA (AWC19_02290, A0A1X1ZVG2)
  sn-glycerol 3-phosphate + NAD(+) = dihydroxyacetone phosphate + NADH + H(+) [RHEA:11092]
  sn-glycerol 3-phosphate + NADP(+) = dihydroxyacetone phosphate + NADPH + H(+) [RHEA:11096]

Pathway: glycerophospholipid metabolism (membrane lipid metabolism) in Mycobacterium palustre.
